Organism: Gossypium raimondii. PlantSEED functional roles with their genes and reactions; genes were assigned by protein similarity to curated Arabidopsis enzymes.

Dethiobiotin synthetase (EC 6.3.3.3)
  genes: Gorai.013G246300.1
  ATP + CO2 + 7-8-Diaminononanoate <=> ADP + Phosphate + 3 H+ + Dethiobiotin
Adrenodoxin, mitochondrial ferredoxin
  genes: Gorai.001G276500.1, Gorai.009G037600.1, Gorai.010G091600.1
  2 S-Adenosyl-L-methionine + L-Cysteine + Dethiobiotin => L-Alanine + 2 L-Methionine + BIOT + 2 5'-Deoxyadenosine
Biotin synthase (EC 2.8.1.6)
  genes: Gorai.002G267900.1
  2 S-Adenosyl-L-methionine + L-Cysteine + Dethiobiotin => L-Alanine + 2 L-Methionine + BIOT + 2 5'-Deoxyadenosine
Cysteine desulfurase (EC 2.8.1.7), IscS subfamily
  genes: Gorai.008G087200.1, Gorai.009G268800.1
  2 S-Adenosyl-L-methionine + L-Cysteine + Dethiobiotin => L-Alanine + 2 L-Methionine + BIOT + 2 5'-Deoxyadenosine
8-amino-7-oxononanoate synthase (EC 2.3.1.47)
  genes: Gorai.003G112900.1
  L-Alanine + H+ + Pimeloyl-CoA <=> CoA + CO2 + 8-Amino-7-oxononanoate
Adenosylmethionine-8-amino-7-oxononanoate aminotransferase (EC 2.6.1.62)
  genes: Gorai.013G246300.1
  S-Adenosyl-L-methionine + 8-Amino-7-oxononanoate <=> 7-8-Diaminononanoate + S-Adenosyl-4-methylthio-2-oxobutanoate

PlantSEED subsystem: Biotin biosynthesis.
Class: Cofactors
MetaCyc pathways covered: biotin biosynthesis from 8-amino-7-oxononanoate I